Pathway: O-Antigen nucleotide sugar biosynthesis - Halotia branconii
KEGG pathway hbq00541
Organism: Halotia branconii (Prokaryotes > Bacteria > Cyanobacteriota > Halotia)
Genes are placed on KEGG's reference pathway by orthology. The organism may not use every step.
Class: Metabolism > Glycan biosynthesis and metabolism

dTDP-L-Rha biosynthesis, Glc-1P => dTDP-L-Rha (module M00793, complete in this genome)
(1) D-Glucose 1-phosphate => dTDP-glucose. dTTP + D-Glucose 1-phosphate <=> Diphosphate + dTDP-glucose (R02328, EC 2.7.7.24). Catalysed by glucose-1-phosphate thymidylyltransferase: rfbA (QI031_17580).
(2) dTDP-glucose => dTDP-4-oxo-6-deoxy-D-glucose. dTDP-glucose <=> dTDP-4-oxo-6-deoxy-D-glucose + H2O (R06513, EC 4.2.1.46). Catalysed by dTDP-glucose 4,6-dehydratase: rfbB (QI031_17575).
(3) dTDP-4-oxo-6-deoxy-D-glucose <=> dTDP-4-dehydro-beta-L-rhamnose (R06514, EC 5.1.3.13). Catalysed by dTDP-4-dehydrorhamnose 3,5-epimerase: rfbC (QI031_12530), rfbC (QI031_17585).
(4) dTDP-4-dehydro-beta-L-rhamnose => dTDP-L-rhamnose. dTDP-L-rhamnose + NADP+ <=> dTDP-4-dehydro-beta-L-rhamnose + NADPH + H+ (R02777, EC 1.1.1.133). Catalysed by dTDP-4-dehydrorhamnose reductase: QI031_00745, rfbD (QI031_17590).

GDP-L-Fuc biosynthesis, GDP-Man => GDP-L-Fuc (module M01016, complete in this genome)
(1) GDP-mannose => GDP-4-dehydro-6-deoxy-D-mannose. GDP-mannose <=> GDP-4-dehydro-6-deoxy-D-mannose + H2O (R00888, EC 4.2.1.47). Catalysed by GDPmannose 4,6-dehydratase: gmd (QI031_17550), QI031_27775.
(2) GDP-4-dehydro-6-deoxy-D-mannose => GDP-L-fucose. GDP-L-fucose + NADP+ <=> GDP-4-dehydro-6-deoxy-D-mannose + NADPH + H+ (R05692, EC 1.1.1.271). Catalysed by GDP-L-fucose synthase: QI031_17545.

Further reactions
* UDP-glucose => UDP-glucuronate. UDP-glucose + H2O + 2 NAD+ <=> UDP-glucuronate + 2 NADH + 2 H+ (R00286, EC 1.1.1.22). Catalysed by UDPglucose 6-dehydrogenase: QI031_02895.
* D-Glucose 1-phosphate <=> CDP-glucose. CTP + D-Glucose 1-phosphate <=> Diphosphate + CDP-glucose (R00956, EC 2.7.7.33). Catalysed by glucose-1-phosphate cytidylyltransferase: rfbF (QI031_12560).
* CDP-3,6-dideoxy-D-glucose <=> CDP-3,6-dideoxy-D-mannose (R04266, EC 5.1.3.10). Catalysed by CDP-paratose 2-epimerase: QI031_20025.
* UDP-N-acetyl-alpha-D-glucosamine <=> UDP-N-acetyl-D-mannosamine (R00420, EC 5.1.3.14). Catalysed by UDP-N-acetylglucosamine 2-epimerase (non-hydrolysing): wecB (QI031_28375).
* D-Mannose 1-phosphate <=> GDP-mannose. GTP + D-Mannose 1-phosphate <=> Diphosphate + GDP-mannose (R00885, EC 2.7.7.13). Catalysed by mannose-1-phosphate guanylyltransferase: QI031_06355; mannose-1-phosphate guanylyltransferase: QI031_17520; mannose-1-phosphate guanylyltransferase / phosphomannomutase: QI031_16350.
* N-Acetyl-alpha-D-glucosamine 1-phosphate => UDP-N-acetyl-alpha-D-glucosamine. UTP + N-Acetyl-alpha-D-glucosamine 1-phosphate <=> Diphosphate + UDP-N-acetyl-alpha-D-glucosamine (R00416, EC 2.7.7.23). Catalysed by bifunctional UDP-N-acetylglucosamine pyrophosphorylase / glucosamine-1-phosphate N-acetyltransferase: glmU (QI031_01790).

Modules complete in this genome
* dTDP-L-Rha biosynthesis, Glc-1P => dTDP-L-Rha (M00793)
* GDP-L-Fuc biosynthesis, GDP-Man => GDP-L-Fuc (M01016)
